MapMan bin: Coenzyme metabolism > iron-sulfur cluster assembly machinery > mitochondrial ISC system > assembly phase > frataxin
Species: Cucumis sativus
Database: MapMan bin assignment (MapMan store resource 536)
Identifier: 7.11.2.1.3
Parent bin: Coenzyme metabolism > iron-sulfur cluster assembly machinery > mitochondrial ISC system > assembly phase

Genes assigned to this bin (1):
- csav3_6g012280
